Clusters of the STRING functional association network
Organism: Mixia osmundae IAM 14324

Dynactin complex, and Actin capping: Mo00226, Mo06175, Mo06177, Mo05988, Mo06011, Mo06520
Ysc84 actin-binding domain, and LysM domain: Mo01043, Mo01115, Mo01125, Mo01406, Mo06142
RhoGEF domain, and Regulation of metal ion transport: Mo00210, Mo00321, Mo03569, Mo04248, Mo06165
Mixed, incl. Contractile ring, and Calcium: Mo00002, Mo00261, Mo00557, Mo00383, Mo00471, Mo00793, Mo00842, Mo01110, Mo01159, Mo01374, Mo01494, Mo01571, Mo01616, Mo01632, Mo01683, Mo01792, Mo01837, Mo02067, Mo02467, Mo02522, Mo02578, Mo02744, Mo02929, Mo03107, Mo03165, Mo03336, Mo03554, Mo03509, Mo04080, Mo04105, Mo04106, Mo04325, Mo04350, Mo04599, Mo04699, Mo04703, Mo05022, Mo05083, Mo05138, Mo05137, Mo05161, Mo05219, Mo05445, Mo05540, Mo05640, Mo05718, Mo05754, Mo05786, Mo06347, Mo05989, Mo05992, Mo06063, Mo06380, Mo06388, Mo06433, Mo06512, Mo06527, Mo06694, Mo06778
Mixed, incl. Contractile ring, and Calcium: Mo00002, Mo00261, Mo00557, Mo00383, Mo00471, Mo00793, Mo00842, Mo01110, Mo01159, Mo01374, Mo01494, Mo01571, Mo01632, Mo01792, Mo01837, Mo02067, Mo02467, Mo02522, Mo02578, Mo02744, Mo02929, Mo03107, Mo03165, Mo03336, Mo03554, Mo03509, Mo04080, Mo04105, Mo04106, Mo04325, Mo04350, Mo04599, Mo04703, Mo05022, Mo05083, Mo05138, Mo05137, Mo05161, Mo05219, Mo05445, Mo05640, Mo05718, Mo05754, Mo05786, Mo06347, Mo05989, Mo05992, Mo06380, Mo06388, Mo06433, Mo06512, Mo06527, Mo06778
Homology Directed Repair, and Sensing of DNA Double Strand Breaks: Mo00483, Mo00641, Mo01035, Mo01623, Mo01840, Mo01982, Mo02605, Mo02633, Mo02646, Mo03052, Mo03491, Mo03510, Mo03845, Mo03865, Mo04277, Mo04568, Mo04719, Mo05289, Mo05658, Mo05716, Mo05761, Mo06197, Mo06234, Mo06345, Mo05898, Mo06135, Mo06139, Mo06387, Mo06439, Mo06575, Mo06640
Mixed, incl. HDR through Single Strand Annealing (SSA), and DNA recombination and repair protein Rad51-like, C-terminal: Mo00483, Mo00641, Mo01623, Mo01840, Mo01982, Mo02633, Mo02646, Mo03052, Mo03491, Mo03510, Mo04277, Mo04568, Mo04719, Mo05289, Mo05716, Mo05761, Mo06197, Mo06234, Mo05898, Mo06135, Mo06139, Mo06387, Mo06439, Mo06575, Mo06640
Homologous DNA Pairing and Strand Exchange, and Double-strand break repair via single-strand annealing: Mo00483, Mo00641, Mo01982, Mo03052, Mo03491, Mo03510, Mo05289, Mo05716, Mo05761, Mo06234, Mo05898, Mo06135, Mo06387, Mo06439, Mo06640
HDR through Single Strand Annealing (SSA), and ERCC4 domain: Mo00483, Mo01982, Mo03052, Mo05761, Mo05898, Mo06387, Mo06640
DNA recombination and repair protein Rad51-like, C-terminal: Mo00641, Mo03510, Mo05289, Mo06234, Mo06439
Mixed, incl. Contractile ring, and Calcium: Mo00002, Mo00261, Mo00383, Mo00471, Mo00842, Mo01110, Mo01159, Mo01374, Mo01494, Mo01571, Mo01632, Mo01792, Mo01837, Mo02067, Mo02467, Mo02522, Mo02578, Mo02744, Mo02929, Mo03165, Mo03336, Mo03554, Mo03509, Mo04080, Mo04105, Mo04106, Mo04325, Mo04599, Mo04703, Mo05022, Mo05083, Mo05138, Mo05137, Mo05161, Mo05219, Mo05445, Mo05718, Mo05754, Mo05786, Mo06347, Mo05989, Mo05992, Mo06388, Mo06433, Mo06512, Mo06527, Mo06778
DNA damage checkpoint signaling, and Mre11 complex: Mo01623, Mo01840, Mo02633, Mo02646, Mo04277, Mo04568, Mo04719, Mo06197, Mo06139, Mo06575
Sensing of DNA Double Strand Breaks, and FAT domain: Mo01840, Mo02633, Mo02646, Mo04277, Mo04568
Mixed, incl. Contractile ring, and Calcium: Mo00261, Mo00383, Mo00471, Mo00842, Mo01110, Mo01159, Mo01374, Mo01494, Mo01632, Mo01792, Mo02067, Mo02467, Mo02522, Mo02578, Mo02744, Mo02929, Mo03165, Mo03336, Mo03554, Mo03509, Mo04080, Mo04105, Mo04106, Mo04325, Mo04703, Mo05022, Mo05083, Mo05138, Mo05137, Mo05161, Mo05219, Mo05445, Mo05718, Mo05754, Mo05786, Mo06347, Mo05989, Mo06388, Mo06512, Mo06527, Mo06778
Lagging Strand Synthesis, and Translesion synthesis: Mo00003, Mo00255, Mo00297, Mo00491, Mo00602, Mo00716, Mo00754, Mo00883, Mo01248, Mo01373, Mo01471, Mo01654, Mo01943, Mo02023.2, Mo02023.3, Mo02339, Mo02651, Mo02707, Mo03671, Mo03960, Mo03942, Mo04168, Mo04310, Mo04442, Mo04709, Mo05269, Mo05653, Mo05927, Mo06156, Mo06396, Mo06603, Mo06759
Polymerase switching, and DNA polymerase complex: Mo00003, Mo00255, Mo00297, Mo00491, Mo00602, Mo00754, Mo00883, Mo01248, Mo01373, Mo01654, Mo01943, Mo02339, Mo02651, Mo02707, Mo03671, Mo03960, Mo04168, Mo04442, Mo05269, Mo05653, Mo05927, Mo06396, Mo06603
DNA polymerase complex, and PCNA complex: Mo00297, Mo00491, Mo00602, Mo01654, Mo02651, Mo02707, Mo03671, Mo04168, Mo05269, Mo05653, Mo05927, Mo06603
Nuclear replisome, and PCNA complex: Mo00297, Mo00602, Mo02707, Mo03671, Mo05269, Mo05927, Mo06603
Epsilon DNA polymerase complex, and Primosome: Mo00491, Mo01654, Mo02651, Mo04168, Mo05653
Mixed, incl. Contractile ring, and Calcium ion binding: Mo00261, Mo00383, Mo00471, Mo00842, Mo01110, Mo01374, Mo01494, Mo01632, Mo01792, Mo02067, Mo02522, Mo02578, Mo02744, Mo02929, Mo03165, Mo03336, Mo03554, Mo04080, Mo04105, Mo04106, Mo04325, Mo04703, Mo05083, Mo05138, Mo05137, Mo05161, Mo05219, Mo05445, Mo05786, Mo06347, Mo06388, Mo06512, Mo06527, Mo06778
Ctf18 RFC-like complex, and Polymerase switching: Mo00003, Mo00255, Mo00754, Mo00883, Mo01248, Mo01373, Mo01943, Mo02339, Mo03960, Mo04442, Mo06396
DNA replication factor C complex: Mo01248, Mo02339, Mo03960, Mo04442, Mo06396
Error-free translesion synthesis: Mo00716, Mo01471, Mo03942, Mo04310, Mo04709, Mo06156
Mismatched DNA binding: Mo00422, Mo00850, Mo01019, Mo01160, Mo03384, Mo03472, Mo03473, Mo04347, Mo05664, Mo06304, Mo06137, Mo06772
Mixed, incl. Contractile ring, and EF-Hand 1, calcium-binding site: Mo00261, Mo00471, Mo00842, Mo01792, Mo02067, Mo02578, Mo02744, Mo02929, Mo03336, Mo03554, Mo04080, Mo04105, Mo04106, Mo04325, Mo05083, Mo05138, Mo05137, Mo05161, Mo05445, Mo05786, Mo06347, Mo06388, Mo06512, Mo06527, Mo06778
Mismatch repair complex: Mo01160, Mo03384, Mo05664, Mo06137, Mo06772
DNA replication preinitiation complex, and Zinc finger, DBF-type: Mo00432, Mo00504, Mo01522, Mo01929, Mo02056, Mo02145, Mo02275, Mo02722, Mo03201, Mo03451, Mo03731, Mo03779, Mo04111, Mo04110, Mo04784, Mo04969, Mo05420, Mo05711, Mo05769, Mo06366, Mo06468, Mo06551, Mo06757
Mixed, incl. Contractile ring, and Calmodulin binding: Mo00261, Mo00471, Mo00842, Mo01792, Mo02578, Mo02929, Mo03336, Mo04080, Mo04105, Mo04106, Mo04325, Mo05083, Mo05138, Mo05137, Mo05161, Mo06347, Mo06388, Mo06512, Mo06527, Mo06778
Double-strand break repair via break-induced replication, and Unwinding of DNA: Mo00504, Mo01522, Mo01929, Mo02145, Mo02275, Mo02722, Mo04784, Mo05769, Mo06366, Mo06468, Mo06757
MCM domain: Mo00504, Mo01522, Mo01929, Mo04784, Mo05769, Mo06757
CDC6 association with the ORC:origin complex: Mo03731, Mo03779, Mo04969, Mo05420, Mo06551
Myosin II complex, and Actin filament bundle: Mo00261, Mo00842, Mo02929, Mo05083, Mo05138, Mo06527
G1/S DNA Damage Checkpoints, and Rhodanese-like domain: Mo00280, Mo00983, Mo00999, Mo01239, Mo02163, Mo03148, Mo03698, Mo04293, Mo05131, Mo05504, Mo05526
Mixed, incl. Polo-like kinase mediated events, and Response to arsenic-containing substance: Mo00999, Mo01239, Mo02163, Mo03148, Mo04293, Mo05504
Double-strand break repair via nonhomologous end joining, and DNA ligase, ATP-dependent: Mo01628, Mo01844, Mo02023.1, Mo02023.4, Mo02091, Mo02090, Mo02331, Mo02355, Mo03161, Mo03957, Mo04770, Mo06131, Mo06777
Double-strand break repair via nonhomologous end joining, and RNA ligase: Mo01628, Mo02091, Mo02090, Mo02355, Mo03161, Mo03957, Mo04770, Mo06777
Base-excision repair, AP site formation, and DNA-(apurinic or apyrimidinic site) endonuclease activity: Mo00525, Mo01385, Mo02075, Mo02550, Mo02678, Mo02949, Mo03683, Mo04351, Mo04628, Mo04629, Mo04676, Mo04933, Mo04985, Mo05032, Mo05546, Mo06187, Mo06760
Base-excision repair, AP site formation, and AP endonuclease 1: Mo01385, Mo02075, Mo02678, Mo02949, Mo04628, Mo04629, Mo04676, Mo04933, Mo05032, Mo05546, Mo06187, Mo06760
DNA-(apurinic or apyrimidinic site) endonuclease activity, and Uracil-DNA glycosylase-like: Mo01385, Mo02075, Mo02678, Mo04628, Mo04629, Mo05546, Mo06760
Topoisomerase, and WLM domain: Mo00525, Mo02550, Mo03683, Mo04351, Mo04985
